EMBL GEMs Sphingobium baderi DE 13: Vitamins and Cofactor Biosynthesis
Organism: Sphingobium baderi DE 13
6 reactions and 4 genes.
The model file names no subsystems; reactions are grouped by the subsystem or pathway that their identifiers have in BiGG, VMH, KEGG or MetaCyc, so a group may be only a fragment of its pathway.

- Coenzyme A + H2O → 2 H+ + Pantetheine 4'-phosphate + Adenosine 3',5'-bisphosphate in the cytosol. Acyl Carrier Protein Synthase (EC 3.6.1.-), encoded by WP_062065931.1.
- 2 S-Adenosyl-L-methionine + Coproporphyrinogen III + 2 Nicotinamide adenine dinucleotide phosphate - reduced + 2 Ferredoxin (oxidized form 4:2) → 2 CO2 + 2 5'-Deoxyadenosine + 2 H+ + 2 L-Methionine + 2 Nicotinamide adenine dinucleotide phosphate + Protoporphyrinogen IX + 2 Ferredoxin (reduced form 4:2) in the cytosol. Oxygen Independent coproporphyrinogen-III oxidase, encoded by WP_062067444.1.
- 4-Amino-5-hydroxymethyl-2-methylpyrimidine + CTP → 4-Amino-2-methyl-5-phosphomethylpyrimidine + CDP + H+ in the cytosol. Hydroxymethylpyrimidine kinase (CTP), encoded by WP_062064134.1.
- 4-Amino-5-hydroxymethyl-2-methylpyrimidine + UTP → 4-Amino-2-methyl-5-phosphomethylpyrimidine + H+ + UDP in the cytosol. Hydroxymethylpyrimidine kinase (UTP), encoded by WP_062064134.1.
- 4-Amino-5-hydroxymethyl-2-methylpyrimidine + GTP → 4-Amino-2-methyl-5-phosphomethylpyrimidine + GDP + H+ in the cytosol. Hydroxymethylpyrimidine kinase (GTP), encoded by WP_062064134.1.
- D-4'-Phosphopantothenate + CTP + L-Cysteine → N-((R)-4-Phosphopantothenoyl)-L-cysteine + CDP + H+ + Phosphate in the cytosol. Phosphopantothenate-cysteine ligase (EC 6.3.2.5), encoded by WP_062060615.1.

Genes: WP_062065931.1, WP_062067444.1, WP_062064134.1, WP_062060615.1